One subsystem of KBase model GCF_000231015.2, a genome-scale metabolic model of Desulfurococcus amylolyticus DSM 16532: 58 reactions and 3 genes.
The model file names no subsystems; reactions are grouped by the subsystem or pathway that their identifiers have in BiGG, VMH, KEGG or MetaCyc, so a group may be only a fragment of its pathway.

1. Lysophospholipase L1 (2-acylglycerophosphoethanolamine, n-C16:1) (periplasm), EC 3.1.1.5
   H2O + 1-Acyl-sn-glycero-3-phosphoethanolamine hexadec-9-enoyl <-> H+ + Glycerophosphoethanolamine + hexadecenoate  (cytosol)
   Genes: DESFE_RS04495

2. Lysophospholipase L2 (2-acylglycerophosphoethanolamine, n-C12:0), EC 3.1.1.5
   H2O + 2-Acyl-sn-glycero-3-phosphoethanolamine dodecanoyl <-> H+ + Glycerophosphoethanolamine + ddca  (cytosol)
   Genes: DESFE_RS04495

3. Lysophospholipase L1 (2-acylglycerophosphoethanolamine, n-C18:1) (periplasm), EC 3.1.1.5
   H2O + L-2-Lysophosphatidylethanolamine <-> H+ + Glycerophosphoethanolamine + octadecenoate  (cytosol)
   Genes: DESFE_RS04495

4. Lysophospholipase L2 (2-acylglycerophosphoethanolamine, n-C16:0), EC 3.1.1.5
   H2O + 2-Acyl-sn-glycero-3-phosphoethanolamine (n-C16:0) <-> H+ + Palmitate + Glycerophosphoethanolamine  (cytosol)
   Genes: DESFE_RS04495

5. Lysophospholipase L1 (2-acylglycerophosphotidate, n-C16:0) (periplasm), EC 3.1.1.5
   H2O + 1-hexadecanoyl-sn-glycerol 3-phosphate <-> 2 H+ + Glycerol-3-phosphate + Palmitate  (cytosol)
   Genes: DESFE_RS04495

6. Lysophospholipase L2 (2-acylglycerophosphotidate, n-C12:0), EC 3.1.1.5
   H2O + 2-dodecanoyl-sn-glycerol 3-phosphate <-> 2 H+ + Glycerol-3-phosphate + ddca  (cytosol)
   Genes: DESFE_RS04495

7. Lysophospholipase L1 (2-acylglycerophosphotidate, n-C12:0) (periplasm), EC 3.1.1.5
   H2O + 1-dodecanoyl-sn-glycerol 3-phosphate <-> H+ + Glycerol-3-phosphate + ddca  (cytosol)
   Genes: DESFE_RS04495

8. Lysophospholipase L2 (2-acylglycerophosphotidate, n-C18:1), EC 3.1.1.5
   H2O + 2-octadec-11-enoyl-sn-glycerol 3-phosphate <-> 2 H+ + Glycerol-3-phosphate + octadecenoate  (cytosol)
   Genes: DESFE_RS04495

9. Glycerophosphodiester phosphodiesterase (Glycerophosphoglycerol), EC 3.1.4.46
   H2O + Glycerophosphoglycerol <-> H+ + Glycerol-3-phosphate + Glycerol  (cytosol)
   Genes: DESFE_RS04520

10. Lysophospholipase L1 (2-acylglycerophosphotidate, n-C18:1) (periplasm), EC 3.1.1.5
   H2O + 1-octadec-11-enoyl-sn-glycerol 3-phosphate <-> 2 H+ + Glycerol-3-phosphate + octadecenoate  (cytosol)
   Genes: DESFE_RS04495

11. Phosphatidylglycerol synthase (n-C16:0), EC 2.7.8.5
   Glycerol-3-phosphate + CDP-1,2-dihexadecanoylglycerol <-> CMP + Phosphatidylglycerophosphate dihexadecanoyl  (cytosol)
   Genes: pgsA

12. Phosphatidylglycerol synthase (n-C18:1), EC 2.7.8.5
   Glycerol-3-phosphate + CDP-1,2-dioctadec-11-enoylglycerol <-> CMP + Phosphatidylglycerophosphate dioctadec-11-enoyl  (cytosol)
   Genes: pgsA

13. Lysophospholipase L2 (2-acylglycerophosphotidate, n-C18:0), EC 3.1.1.5
   H2O + 2-octadecanoyl-sn-glycerol 3-phosphate <-> 2 H+ + Glycerol-3-phosphate + ocdca  (cytosol)
   Genes: DESFE_RS04495

14. Lysophospholipase L1 (2-acylglycerophosphotidate, n-C18:0) (periplasm), EC 3.1.1.5
   H2O + 1-octadecanoyl-sn-glycerol 3-phosphate <-> H+ + Glycerol-3-phosphate + ocdca  (cytosol)
   Genes: DESFE_RS04495

15. Lysophospholipase L2 (2-acylglycerophosphotidate, n-C16:1), EC 3.1.1.5
   H2O + 2-hexadec-9-enoyl-sn-glycerol 3-phosphate <-> 2 H+ + Glycerol-3-phosphate + hexadecenoate  (cytosol)
   Genes: DESFE_RS04495

16. Phosphatidylglycerol synthase (n-C18:0), EC 2.7.8.5
   Glycerol-3-phosphate + CDP-1,2-dioctadecanoylglycerol <-> CMP + Phosphatidylglycerophosphate dioctadecanoyl  (cytosol)
   Genes: pgsA

17. Lysophospholipase L2 (2-acylglycerophosphotidate, n-C16:0), EC 3.1.1.5
   H2O + 2-hexadecanoyl-sn-glycerol 3-phosphate <-> 2 H+ + Glycerol-3-phosphate + Palmitate  (cytosol)
   Genes: DESFE_RS04495

18. Phosphatidylglycerol synthase (n-C14:1), EC 2.7.8.5
   Glycerol-3-phosphate + CDP-1,2-ditetradec-7-enoylglycerol <-> CMP + Phosphatidylglycerophosphate ditetradec-7-enoyl  (cytosol)
   Genes: pgsA

19. sn-Glycero-3-phosphoethanolamine glycerophosphohydrolase, EC 3.1.4.2, 3.1.4.46
   H2O + Glycerophosphoethanolamine <-> H+ + Glycerol-3-phosphate + Aminoethanol  (cytosol)
   Genes: DESFE_RS04520

20. Lysophospholipase L2 (2-acylglycerophosphotidate, n-C14:0), EC 3.1.1.5
   H2O + 2-tetradecanoyl-sn-glycerol 3-phosphate <-> 2 H+ + Glycerol-3-phosphate + Myristic acid  (cytosol)
   Genes: DESFE_RS04495

21. Phosphatidylglycerol synthase (n-C14:0), EC 2.7.8.5
   Glycerol-3-phosphate + CDP-1,2-ditetradecanoylglycerol <-> CMP + Phosphatidylglycerophosphate ditetradecanoyl  (cytosol)
   Genes: pgsA

22. Lysophospholipase L1 (2-acylglycerophosphotidate, n-C16:1) (periplasm), EC 3.1.1.5
   H2O + 1-hexadec-9-enoyl-sn-glycerol 3-phosphate <-> 2 H+ + Glycerol-3-phosphate + hexadecenoate  (cytosol)
   Genes: DESFE_RS04495

23. Lysophospholipase L1 (2-acylglycerophosphotidate, n-C14:0) (periplasm), EC 3.1.1.5
   H2O + 1-tetradecanoyl-sn-glycerol 3-phosphate <-> H+ + Glycerol-3-phosphate + Myristic acid  (cytosol)
   Genes: DESFE_RS04495

24. Phosphatidylglycerol synthase (n-C12:0), EC 2.7.8.5
   Glycerol-3-phosphate + CDP-1,2-didodecanoylglycerol <-> CMP + Phosphatidylglycerophosphate didodecanoyl  (cytosol)
   Genes: pgsA

25. Phosphatidylglycerol synthase (n-C16:1), EC 2.7.8.5
   Glycerol-3-phosphate + CDP-1,2-dihexadec-9-enoylglycerol <-> CMP + Phosphatidylglycerophosphate dihexadec-9-enoyl  (cytosol)
   Genes: pgsA

26. CDPglycerol phosphoglycerohydrolase, EC 3.6.1.16
   CMP + 2 H+ + Glycerol-3-phosphate -> H2O + CDPglycerol  (cytosol)

27. Lysophospholipase L2 (2-acylglycerophosphoethanolamine, n-C14:0), EC 3.1.1.5
   H2O + 2-Acyl-sn-glycero-3-phosphoethanolamine tetradecanoyl <-> H+ + Glycerophosphoethanolamine + Myristic acid  (cytosol)
   Genes: DESFE_RS04495

28. Lysophospholipase L2 (2-acylglycerophosphoethanolamine, n-C18:1), EC 3.1.1.5
   H2O + 2-Acyl-sn-glycero-3-phosphoethanolamine octadec-11-enoyl <-> H+ + Glycerophosphoethanolamine + octadecenoate  (cytosol)
   Genes: DESFE_RS04495

29. Lysophospholipase L2 (2-acylglycerophosphoethanolamine, n-C18:0), EC 3.1.1.5
   H2O + 2-Acyl-sn-glycero-3-phosphoethanolamine (n-C18:0) <-> H+ + Glycerophosphoethanolamine + ocdca  (cytosol)
   Genes: DESFE_RS04495

30. Lysophospholipase L1 (2-acylglycerophosphoethanolamine, n-C14:0) (periplasm), EC 3.1.1.5
   H2O + 1-Acyl-sn-glycero-3-phosphoethanolamine tetradecanoyl <-> H+ + Glycerophosphoethanolamine + Myristic acid  (cytosol)
   Genes: DESFE_RS04495

31. Lysophospholipase L1 (2-acylglycerophosphoethanolamine, n-C12:0) (periplasm), EC 3.1.1.5
   H2O + 1-Acyl-sn-glycero-3-phosphoethanolamine dodecanoyl <-> H+ + Glycerophosphoethanolamine + ddca  (cytosol)
   Genes: DESFE_RS04495

32. Lysophospholipase L1 (2-acylglycerophosphoethanolamine, n-C16:0) (periplasm), EC 3.1.1.5
   H2O + 1-Acyl-sn-glycero-3-phosphoethanolamine hexadecanoyl <-> H+ + Palmitate + Glycerophosphoethanolamine  (cytosol)
   Genes: DESFE_RS04495

33. Lysophospholipase L1 (2-acylglycerophosphoglycerol, n-C16:0) (periplasm), EC 3.1.1.5
   H2O + 1-Acyl-sn-glycero-3-phosphoglycerol hexadecanoyl <-> H+ + Palmitate + Glycerophosphoglycerol  (cytosol)
   Genes: DESFE_RS04495

34. Lysophospholipase L2 (2-acylglycerophosphoglycerol, n-C16:0), EC 3.1.1.5
   H2O + 2-Acyl-sn-glycero-3-phosphoglycerol hexadecanoyl <-> H+ + Palmitate + Glycerophosphoglycerol  (cytosol)
   Genes: DESFE_RS04495

35. Lysophospholipase L1 (2-acylglycerophosphoglycerol, n-C16:1) (periplasm), EC 3.1.1.5
   H2O + 1-Acyl-sn-glycero-3-phosphoglycerol hexadec-9-enoyl <-> H+ + Glycerophosphoglycerol + hexadecenoate  (cytosol)
   Genes: DESFE_RS04495

36. Lysophospholipase L2 (2-acylglycerophosphoglycerol, n-C12:0), EC 3.1.1.5
   H2O + 2-Acyl-sn-glycero-3-phosphoglycerol dodecanoyl <-> H+ + ddca + Glycerophosphoglycerol  (cytosol)
   Genes: DESFE_RS04495

37. Lysophospholipase L1 (2-acylglycerophosphoglycerol, n-C12:0) (periplasm), EC 3.1.1.5
   H2O + 1-Acyl-sn-glycero-3-phosphoglycerol dodecanoyl <-> H+ + ddca + Glycerophosphoglycerol  (cytosol)
   Genes: DESFE_RS04495

38. Lysophospholipase L1 (2-acylglycerophosphoglycerol, n-C18:0) (periplasm), EC 3.1.1.5
   H2O + 1-Acyl-sn-glycero-3-phosphoglycerol octadecanoyl <-> H+ + ocdca + Glycerophosphoglycerol  (cytosol)
   Genes: DESFE_RS04495

39. Lysophospholipase L2 (2-acylglycerophosphoglycerol, n-C18:0), EC 3.1.1.5
   H2O + 2-Acyl-sn-glycero-3-phosphoglycerol octadecanoyl <-> H+ + ocdca + Glycerophosphoglycerol  (cytosol)
   Genes: DESFE_RS04495

40. Phospholipase A2 (phosphatidylglycerol, n-C18:0) (periplasm), EC 3.1.1.4
   H+ + ocdca + 1-Acyl-sn-glycero-3-phosphoglycerol octadecanoyl -> H2O + Phosphatidylglycerol dioctadecanoyl  (cytosol)

41. Phospholipase A2 (phosphatidate, n-C18:0) (periplasm), EC 3.1.1.4
   2 H+ + ocdca + 1-octadecanoyl-sn-glycerol 3-phosphate -> H2O + 1,2-dioctadecanoyl-sn-glycerol 3-phosphate  (cytosol)

42. diacylglycerol kinase (n-C18:0), EC 2.7.1.107
   ADP + 1,2-dioctadecanoyl-sn-glycerol 3-phosphate -> ATP + 1,2-Diacyl-sn-glycerol dioctadecanoyl  (cytosol)

43. Phospholipase A2 (phosphatidylethanolamine, n-C18:0) (periplasm), EC 3.1.1.4
   3 H+ + ocdca + L-2-Lysophosphatidylethanolamine -> H2O + phosphatidylethanolamine dioctadecanoyl  (cytosol)

44. Lysophospholipase L1 (2-acylglycerophosphoglycerol, n-C14:1) (periplasm), EC 3.1.1.5
   H2O + 1-Acyl-sn-glycero-3-phosphoglycerol tetradec-7-enoyl <-> H+ + Glycerophosphoglycerol + tetradecenoate  (cytosol)
   Genes: DESFE_RS04495

45. Lysophospholipase L2 (2-acylglycerophosphoglycerol, n-C14:0), EC 3.1.1.5
   H2O + 2-Acyl-sn-glycero-3-phosphoglycerol tetradecanoyl <-> H+ + Glycerophosphoglycerol + Myristic acid  (cytosol)
   Genes: DESFE_RS04495

46. Lysophospholipase L2 (2-acylglycerophosphoglycerol, n-C18:1), EC 3.1.1.5
   H2O + 2-Acyl-sn-glycero-3-phosphoglycerol octadec-11-enoyl <-> H+ + Glycerophosphoglycerol + octadecenoate  (cytosol)
   Genes: DESFE_RS04495

47. Lysophospholipase L1 (2-acylglycerophosphoglycerol, n-C14:0) (periplasm), EC 3.1.1.5
   H2O + 1-Acyl-sn-glycero-3-phosphoglycerol tetradecanoyl <-> H+ + Glycerophosphoglycerol + Myristic acid  (cytosol)
   Genes: DESFE_RS04495

48. Lysophospholipase L1 (2-acylglycerophosphoglycerol, n-C18:1) (periplasm), EC 3.1.1.5
   H2O + 1-Acyl-sn-glycero-3-phosphoglycerol octadec-11-enoyl <-> H+ + Glycerophosphoglycerol + octadecenoate  (cytosol)
   Genes: DESFE_RS04495

49. Lysophospholipase L2 (2-acylglycerophosphoglycerol, n-C16:1), EC 3.1.1.5
   H2O + 2-Acyl-sn-glycero-3-phosphoglycerol hexadec-9-enoyl <-> H+ + Glycerophosphoglycerol + hexadecenoate  (cytosol)
   Genes: DESFE_RS04495

50. Lysophospholipase L2 (2-acylglycerophosphoethanolamine, n-C16:1), EC 3.1.1.5
   H2O + 2-Acyl-sn-glycero-3-phosphoethanolamine hexadec-9-enoyl <-> H+ + Glycerophosphoethanolamine + hexadecenoate  (cytosol)
   Genes: DESFE_RS04495

51. Lysophospholipase L1 (2-acylglycerophosphoethanolamine, n-C14:1) (periplasm), EC 3.1.1.5
   H2O + 1-Acyl-sn-glycero-3-phosphoethanolamine tetradec-7-enoyl <-> H+ + Glycerophosphoethanolamine + tetradecenoate  (cytosol)
   Genes: DESFE_RS04495

52. sn-Glycero-3-phosphocholine glycerophosphohydrolase, EC 3.1.4.2, 3.1.4.46
   H2O + Glycerophosphocholine -> H+ + Glycerol-3-phosphate + Choline  (cytosol)
   Genes: DESFE_RS04520

53. Lysophospholipase L1 (2-acylglycerophosphotidate, n-C14:1) (periplasm), EC 3.1.1.5
   H2O + 1-tetradec-7-enoyl-sn-glycerol 3-phosphate -> 2 H+ + Glycerol-3-phosphate + tetradecenoate  (cytosol)
   Genes: DESFE_RS04495

54. Lysophospholipase L2 (2-acylglycerophosphoglycerol, n-C14:1), EC 3.1.1.5
   H2O + 2-Acyl-sn-glycero-3-phosphoglycerol tetradec-7-enoyl -> H+ + Glycerophosphoglycerol + tetradecenoate  (cytosol)
   Genes: DESFE_RS04495

55. Lysophospholipase L2 (2-acylglycerophosphoethanolamine, n-C14:1), EC 3.1.1.5
   H2O + 2-Acyl-sn-glycero-3-phosphoethanolamine tetradec-7-enoyl -> H+ + Glycerophosphoethanolamine + tetradecenoate  (cytosol)
   Genes: DESFE_RS04495

56. Lysophospholipase L1 (2-acylglycerophosphoethanolamine, n-C18:0) (periplasm), EC 3.1.1.5
   H2O + H+ + L-2-Lysophosphatidylethanolamine -> Glycerophosphoethanolamine + ocdca  (cytosol)
   Genes: DESFE_RS04495

57. Lysophospholipase L2 (2-acylglycerophosphotidate, n-C14:1), EC 3.1.1.5
   H2O + 2-tetradec-7-enoyl-sn-glycerol 3-phosphate -> 2 H+ + Glycerol-3-phosphate + tetradecenoate  (cytosol)
   Genes: DESFE_RS04495

58. sn-Glycerol-3-phosphate:NADP+ 2-oxidoreductase, EC 1.1.1.94
   NADPH + H+ + Glycerone-phosphate -> NADP + Glycerol-3-phosphate  (cytosol)

Genes: DESFE_RS04495, DESFE_RS04520, pgsA

Subsystem: Glycerophospholipid metabolism